L-lysine biosynthesis via DAP pathway in Glomus cerebriforme

Class: Amino-acid biosynthesis. Proteins placed by automatic annotation (unreviewed entries).

Sub-pathway: (S)-tetrahydrodipicolinate from L-aspartate
Step 2 of 4: aspartate-semialdehyde dehydrogenase (EC 1.2.1.11). Genes: C1645_831769 (A0A397SEV2)
  L-aspartate 4-semialdehyde + phosphate + NADP(+) = 4-phospho-L-aspartate + NADPH + H(+) [RHEA:24284]
